RNA processing > organelle machinery > RNA modification > C-to-U RNA editing > PPR-type RNA editing factor activities > RNA editing factor (GRS1/EMP9)
Brassica napus, MapMan bin assignment (PLAZA 5.0)

Identifier: 16.11.3.3.4.37
Parent bin: RNA processing > organelle machinery > RNA modification > C-to-U RNA editing > PPR-type RNA editing factor activities

Genes assigned to this bin (2):
- A01p05940
- C01p06550
